(R)-mevalonate biosynthesis in Rhinopithecus bieti

Class: Metabolic intermediate biosynthesis. Proteins placed by automatic annotation (unreviewed entries).

Sub-pathway: (R)-mevalonate from acetyl-CoA
Step 2 of 3: hydroxymethylglutaryl-CoA synthase (EC 2.3.3.10). Genes: ENSRBIG00000032746.1 (A0A2K6L1S8), ENSRBIG00000041838.1 (A0AAJ7IPP6)
  acetoacetyl-CoA + acetyl-CoA + H2O = (3S)-3-hydroxy-3-methylglutaryl-CoA + CoA + H(+) [RHEA:10188]
Step 3 of 3: hydroxymethylglutaryl-CoA reductase (NADPH) (EC 1.1.1.34). Genes: ENSRBIG00000037269.1 (A0A2K6LTH9)
  (R)-mevalonate + 2 NADP(+) + CoA = (3S)-3-hydroxy-3-methylglutaryl-CoA + 2 NADPH + 2 H(+) [RHEA:15989]
